Pathway: Peroxisome - Rissa tridactyla (black-legged kittiwake)
KEGG pathway rtd04146
Organism: Rissa tridactyla (black-legged kittiwake) (Eukaryotes > Animals > Birds > other Neoaves)
Derived from the reference map by orthology, which does not show that the pathway is active here.
Class: Cellular Processes > Transport and catabolism

[Interactions and regulation (reference wiring, genes placed by orthology)]
* PEX1 is linked to PEX6 (relation type not given).
* PEX6 is linked to PEX26 (relation type not given).
* PEX7 is linked to PEX5L/PEX5 (relation type not given).
* PEX5L/PEX5 is linked to PEX14 (relation type not given).
* PEX13 is linked to PEX14 (relation type not given).

[Genes]
* IDH1 (128912838): isocitrate dehydrogenase [NADP] cytoplasmic [K00031; EC 1.1.1.42]
* IDH2 (128915068): isocitrate dehydrogenase [NADP], mitochondrial [K00031; EC 1.1.1.42]
* XDH (128906948): xanthine dehydrogenase/oxidase [K00106; EC 1.17.1.4, 1.17.3.2]
* ACOX3 (128910030): peroxisomal acyl-coenzyme A oxidase 3 isoform X1 [K00232; EC 1.3.3.6]
* ACOX1 (128917791): peroxisomal acyl-coenzyme A oxidase 1 isoform X1 [K00232; EC 1.3.3.6]
* DDO (128907083): D-aspartate oxidase [K00272; EC 1.4.3.1]
* DAO (128917220): D-amino-acid oxidase [K00273; EC 1.4.3.3]
* PIPOX (128912786): peroxisomal sarcosine oxidase [K00306; EC 1.5.3.1, 1.5.3.7]
* PAOX (128910990): peroxisomal N(1)-acetyl-spermine/spermidine oxidase isoform X1 [K00308; EC 1.5.3.13]
* PHYH (128905178): LOW QUALITY PROTEIN: phytanoyl-CoA dioxygenase, peroxisomal [K00477; EC 1.14.11.18]
* CRAT (128917713): carnitine O-acetyltransferase [K00624; EC 2.3.1.7]
* GNPAT (128906938): dihydroxyacetone phosphate acyltransferase isoform X1 [K00649; EC 2.3.1.42]
* 128908803: acyl-coenzyme A amino acid N-acyltransferase 1-like [K00659; EC 2.3.1.65, 3.1.2.27, 3.1.2.2]
* AGPS (128912275): alkyldihydroxyacetonephosphate synthase, peroxisomal isoform X1 [K00803; EC 2.5.1.26]
* AGXT (128911317): alanine--glyoxylate aminotransferase [K00830; EC 2.6.1.44, 2.6.1.45, 2.6.1.51]
* MVK (128917193): mevalonate kinase [K00869; EC 2.7.1.36]
* MLYCD (128909010): malonyl-CoA decarboxylase, mitochondrial [K01578; EC 4.1.1.9]
* HMGCLL1 (128907846): 3-hydroxymethyl-3-methylglutaryl-CoA lyase, cytoplasmic isoform X1 [K01640; EC 4.1.3.4]
* HMGCL (128918946): hydroxymethylglutaryl-CoA lyase, mitochondrial isoform X1 [K01640; EC 4.1.3.4]
* AMACR (128902863): alpha-methylacyl-CoA racemase [K01796; EC 5.1.99.4]
* ACSL1 (128909765): long-chain-fatty-acid--CoA ligase 1 [K01897; EC 6.2.1.3]
* ACSL5 (128910925): long-chain-fatty-acid--CoA ligase 5 [K01897; EC 6.2.1.3]
* ACSL3 (128911945): fatty acid CoA ligase Acsl3 [K01897; EC 6.2.1.3]
* ACSL4 (128914931): long-chain-fatty-acid--CoA ligase 4 isoform X1 [K01897; EC 6.2.1.3]
* ACSL6 (128916050): long-chain-fatty-acid--CoA ligase 6 isoform X1 [K01897; EC 6.2.1.3]
* NUDT12 (128902724): NAD-capped RNA hydrolase NUDT12 [K03426; EC 3.6.1.22]
* NUDT13 (128910934): NAD(P)H pyrophosphatase NUDT13, mitochondrial isoform X1 [K03426; EC 3.6.1.22]
* CAT (128909668): catalase [K03781; EC 1.11.1.6]
* SOD2 (128907345): superoxide dismutase [Mn], mitochondrial [K04564; EC 1.15.1.1]
* SOD1 (128904151): superoxide dismutase [Cu-Zn] [K04565; EC 1.15.1.1]
* ABCD2 (128911766): ATP-binding cassette sub-family D member 2 isoform X1 [K05676; EC 7.6.2.4]
* ABCD3 (128913659): ATP-binding cassette sub-family D member 3 isoform X1 [K05677; EC 7.6.2.4]
* ABCD4 (128909083): lysosomal cobalamin transporter ABCD4 isoform X1 [K05678; EC 7.6.2.8]
* CROT (128905827): peroxisomal carnitine O-octanoyltransferase [K05940; EC 2.3.1.137]
* PEX2 (128905291): peroxisome biogenesis factor 2 isoform X1 [K06664; EC 2.3.2.27, 2.3.2.36]
* ACAA1 (128905634): 3-ketoacyl-CoA thiolase, peroxisomal [K07513; EC 2.3.1.16]
* EHHADH (128911683): peroxisomal bifunctional enzyme [K07514; EC 4.2.1.17, 1.1.1.35, 5.3.3.8]
* PECR (128913045): peroxisomal trans-2-enoyl-CoA reductase [K07753; EC 1.3.1.38]
* EPHX2 (128907632): bifunctional epoxide hydrolase 2 isoform X1 [K08726; EC 3.3.2.10, 3.1.3.76]
* SLC27A5 (128901565): LOW QUALITY PROTEIN: long-chain fatty acid transport protein 5 [K08746; EC 6.2.1.-, 6.2.1.3]
* SLC27A2 (128914583): long-chain fatty acid transport protein 2 [K08746; EC 6.2.1.-, 6.2.1.3]
* SCP2 (128914014): sterol carrier protein 2 [K08764; EC 2.3.1.176]
* ACOX2 (128915531): peroxisomal acyl-coenzyme A oxidase 2 [K10214; EC 1.17.99.3]
* 128903905: LOW QUALITY PROTEIN: dehydrogenase/reductase SDR family member 4-like [K11147; EC 1.1.-.-]
* HAO2 (128904123): 2-Hydroxyacid oxidase 2 isoform X1 [K11517; EC 1.1.3.15]
* HAO1 (128907139): 2-Hydroxyacid oxidase 1 [K11517; EC 1.1.3.15]
* ACOT8 (128916792): acyl-coenzyme A thioesterase 8 [K11992; EC 3.1.2.27]
* HACL1 (128905283): 2-hydroxyacyl-CoA lyase 1 [K12261; EC 4.1.2.63]
* HSD17B4 (128902269): peroxisomal multifunctional enzyme type 2 isoform X1 [K12405; EC 1.1.1.-, 4.2.1.107, 4.2.1.119]
* DECR2 (128913468): peroxisomal 2,4-dienoyl-CoA reductase [(3E)-enoyl-CoA-producing] isoform X1 [K13237; EC 1.3.1.124]
* ECI2 (128905418): enoyl-CoA delta isomerase 2 isoform X1 [K13239; EC 5.3.3.8]
* NOS2 (128912569): nitric oxide synthase, inducible [K13241; EC 1.14.13.39]
* PMVK (128900881): phosphomevalonate kinase isoform X1 [K13273; EC 2.7.4.2]
* PRDX1 (128913367): peroxiredoxin-1 [K13279; EC 1.11.1.24]
* GSTK1 (128913881): glutathione S-transferase kappa 1 [K13299; EC 2.5.1.18]
* PEX16 (128909166): peroxin-16 [K13335]
* PEX3 (128906607): peroxin-3 [K13336]
* PEX19 (128900994): peroxin-19 [K13337]
* PEX1 (128904830): peroxin-1 [K13338; EC 3.6.4.-]
* PEX6 (128906808): peroxin-6 [K13339; EC 3.6.4.-]
* PEX26 (128906589): peroxin-26 [K13340]
* PEX7 (128906830): peroxin-7 [K13341]
* PEX5L (128911866): peroxin-5 [K13342]
* PEX5 (128915997): peroxin-5 [K13342]
* PEX14 (128918453): peroxin-14 [K13343]
* PEX13 (128906595): peroxin-13 [K13344]
* PEX12 (128912436): peroxisome assembly protein 12 [K13345]
* PEX10 (128918323): peroxisome biogenesis factor 10 [K13346; EC 2.3.2.27]
* MPV17L2 (128900755): protein Mpv17 [K13348]
* MPV17 (128907364): protein Mpv17 [K13348]
* MPV17L (128914156): Mpv17-like protein [K13349]
* PXMP4 (128916432): peroxisomal membrane protein 4 [K13350]
* PEX11A (128915283): peroxin-11A [K13351]
* PEX11B (128901092): peroxin-11B [K13352]
* PEX11G (128900510): peroxin-11C [K13353]
* SLC25A17 (128916575): solute carrier family 25 (peroxisomal adenine nucleotide transporter), member 17 [K13354]
* NUDT19 (128908429): acyl-coenzyme A diphosphatase NUDT19 [K13355; EC 3.6.1.77]
* FAR1 (128908879): fatty acyl-CoA reductase 1 isoform X1 [K13356; EC 1.2.1.84]
* FAR2 (128919150): fatty acyl-CoA reductase 2 [K13356; EC 1.2.1.84]
* NUDT7 (128909524): peroxisomal coenzyme A diphosphatase NUDT7 [K17879; EC 3.6.1.77]
